Aminoacyl-tRNA biosynthesis - Amycolatopsis acidiphila
KEGG pathway aacd00970
Organism: Amycolatopsis acidiphila (Prokaryotes > Bacteria > Actinomycetota > Amycolatopsis)
Projected from a reference pathway through KEGG orthologs, so not all of it need apply to this organism.
Class: Genetic Information Processing > Translation

Reactions
L-Tyrosine => L-Tyrosyl-tRNA(Tyr). ATP + L-Tyrosine + tRNA(Tyr) <=> AMP + Diphosphate + L-Tyrosyl-tRNA(Tyr) (R02918, EC 6.1.1.1). Catalysed by tyrosyl-tRNA synthetase: tyrS (LWP59_11980).
L-Alanine => L-Alanyl-tRNA. ATP + L-Alanine + tRNA(Ala) <=> AMP + Diphosphate + L-Alanyl-tRNA (R03038, EC 6.1.1.7). Catalysed by alanyl-tRNA synthetase: alaS (LWP59_21495).
L-Arginine => L-Arginyl-tRNA(Arg). ATP + L-Arginine + tRNA(Arg) <=> AMP + Diphosphate + L-Arginyl-tRNA(Arg) (R03646, EC 6.1.1.19). Catalysed by arginyl-tRNA synthetase: argS (LWP59_06530).
L-Asparaginyl-tRNA(Asn) => L-Aspartyl-tRNA(Asn). L-Asparaginyl-tRNA(Asn) + L-Glutamate + Orthophosphate + ADP <=> L-Aspartyl-tRNA(Asn) + L-Glutamine + ATP + H2O (R04212, EC 6.3.5.6). Catalysed by aspartyl-tRNA(Asn)/glutamyl-tRNA(Gln) amidotransferase subunit A: LWP59_00240, gatA (LWP59_07285), LWP59_09115, LWP59_13785, LWP59_32880; aspartyl-tRNA(Asn)/glutamyl-tRNA(Gln) amidotransferase subunit B: gatB (LWP59_07290); aspartyl-tRNA(Asn)/glutamyl-tRNA(Gln) amidotransferase subunit C: gatC (LWP59_07280).
L-Cysteine => L-Cysteinyl-tRNA(Cys). ATP + L-Cysteine + tRNA(Cys) <=> AMP + Diphosphate + L-Cysteinyl-tRNA(Cys) (R03650, EC 6.1.1.16). Catalysed by cysteinyl-tRNA synthetase: cysS (LWP59_36130).
Glutaminyl-tRNA => L-Glutamyl-tRNA(Gln). Glutaminyl-tRNA + L-Glutamate + Orthophosphate + ADP <=> L-Glutamyl-tRNA(Gln) + L-Glutamine + ATP + H2O (R03905, EC 6.3.5.7). Catalysed by aspartyl-tRNA(Asn)/glutamyl-tRNA(Gln) amidotransferase subunit A: LWP59_00240, gatA, LWP59_09115, LWP59_13785, LWP59_32880; aspartyl-tRNA(Asn)/glutamyl-tRNA(Gln) amidotransferase subunit B: gatB; aspartyl-tRNA(Asn)/glutamyl-tRNA(Gln) amidotransferase subunit C: gatC.
Glycine => Glycyl-tRNA(Gly). ATP + Glycine + tRNA(Gly) <=> AMP + Diphosphate + Glycyl-tRNA(Gly) (R03654, EC 6.1.1.14). Catalysed by glycyl-tRNA synthetase: LWP59_09595.
L-Histidine => L-Histidyl-tRNA(His). ATP + L-Histidine + tRNA(His) <=> AMP + Diphosphate + L-Histidyl-tRNA(His) (R03655, EC 6.1.1.21). Catalysed by histidyl-tRNA synthetase: hisS (LWP59_04005).
L-Isoleucine => L-Isoleucyl-tRNA(Ile). ATP + L-Isoleucine + tRNA(Ile) <=> AMP + Diphosphate + L-Isoleucyl-tRNA(Ile) (R03656, EC 6.1.1.5). Catalysed by isoleucyl-tRNA synthetase: ileS (LWP59_11320).
L-Leucine => L-Leucyl-tRNA. ATP + L-Leucine + tRNA(Leu) <=> AMP + Diphosphate + L-Leucyl-tRNA (R03657, EC 6.1.1.4). Catalysed by leucyl-tRNA synthetase: leuS (LWP59_40130).
L-Lysine => L-Lysyl-tRNA. ATP + L-Lysine + tRNA(Lys) <=> AMP + Diphosphate + L-Lysyl-tRNA (R03658, EC 6.1.1.6). Catalysed by lysyl-tRNA synthetase, class II: LWP59_01185, lysX (LWP59_05170), lysX (LWP59_13965), lysS (LWP59_36270).
L-Methionine => L-Methionyl-tRNA. ATP + L-Methionine + tRNA(Met) <=> AMP + Diphosphate + L-Methionyl-tRNA (R03659, EC 6.1.1.10). Catalysed by methionyl-tRNA synthetase: metG (LWP59_34205).
L-Methionyl-tRNA + 10-Formyltetrahydrofolate <=> Tetrahydrofolate + N-Formylmethionyl-tRNA (R03940, EC 2.1.2.9). Catalysed by methionyl-tRNA formyltransferase: LWP59_02770, fmt (LWP59_21280).
L-Phenylalanine => L-Phenylalanyl-tRNA(Phe). ATP + L-Phenylalanine + tRNA(Phe) <=> AMP + Diphosphate + L-Phenylalanyl-tRNA(Phe) (R03660, EC 6.1.1.20). Catalysed by phenylalanyl-tRNA synthetase alpha chain: pheS (LWP59_11900); phenylalanyl-tRNA synthetase beta chain: pheT (LWP59_11905).
L-Proline => L-Prolyl-tRNA(Pro). ATP + L-Proline + tRNA(Pro) <=> AMP + Diphosphate + L-Prolyl-tRNA(Pro) (R03661, EC 6.1.1.15). Catalysed by prolyl-tRNA synthetase: LWP59_31190.
L-Serine => L-Seryl-tRNA(Ser). ATP + L-Serine + tRNA(Ser) <=> AMP + Diphosphate + L-Seryl-tRNA(Ser) (R03662, EC 6.1.1.11). Catalysed by seryl-tRNA synthetase: serS (LWP59_00790).
L-Threonine => L-Threonyl-tRNA(Thr). ATP + L-Threonine + tRNA(Thr) <=> AMP + Diphosphate + L-Threonyl-tRNA(Thr) (R03663, EC 6.1.1.3). Catalysed by threonyl-tRNA synthetase: thrS (LWP59_14155), thrS (LWP59_33755).
L-Tryptophan => L-Tryptophanyl-tRNA(Trp). ATP + L-Tryptophan + tRNA(Trp) <=> AMP + Diphosphate + L-Tryptophanyl-tRNA(Trp) (R03664, EC 6.1.1.2). Catalysed by tryptophanyl-tRNA synthetase: trpS (LWP59_03770), trpS (LWP59_33380).
L-Valine => L-Valyl-tRNA(Val). ATP + L-Valine + tRNA(Val) <=> AMP + Diphosphate + L-Valyl-tRNA(Val) (R03665, EC 6.1.1.9). Catalysed by valyl-tRNA synthetase: valS (LWP59_34990).
L-Aspartate => L-Aspartyl-tRNA(Asp). tRNA(Asp) + L-Aspartate + ATP <=> L-Aspartyl-tRNA(Asp) + Diphosphate + AMP (R05577, EC 6.1.1.12). Catalysed by aspartyl-tRNA synthetase: aspS (LWP59_21545).
L-Glutamate => L-Glutamyl-tRNA(Glu). tRNA(Glu) + L-Glutamate + ATP <=> L-Glutamyl-tRNA(Glu) + Diphosphate + AMP (R05578, EC 6.1.1.17). Catalysed by glutamyl-tRNA synthetase: gltX (LWP59_07435).
L-Serine => L-Seryl-tRNA(Sec). ATP + L-Serine + tRNA(Sec) <=> AMP + Diphosphate + L-Seryl-tRNA(Sec) (R08218, EC 6.1.1.11). Catalysed by seryl-tRNA synthetase: serS.
L-Seryl-tRNA(Sec) => L-Selenocysteinyl-tRNA(Sec). L-Seryl-tRNA(Sec) + Selenophosphoric acid <=> L-Selenocysteinyl-tRNA(Sec) + Orthophosphate (R08219, EC 2.9.1.1). Catalysed by L-seryl-tRNA(Ser) seleniumtransferase: selA (LWP59_20000).

Other genes on the map
LWP59_00060: tRNA-Ala [K14218]
LWP59_05505: tRNA-Ala [K14218]
LWP59_34785: tRNA-Ala [K14218]
LWP59_01195: tRNA-Arg [K14219]
LWP59_06510: tRNA-Arg [K14219]
LWP59_31320: tRNA-Arg [K14219]
LWP59_34905: tRNA-Arg [K14219]
LWP59_09745: tRNA-Asn [K14220]
LWP59_37055: tRNA-Asp [K14221]
LWP59_14040: tRNA-Cys [K14222]
LWP59_07450: tRNA-Glu [K14224]
LWP59_37060: tRNA-Glu [K14224]
LWP59_00490: tRNA-Gly [K14225]
LWP59_08625: tRNA-Gly [K14225]
LWP59_14045: tRNA-Gly [K14225]
LWP59_39010: tRNA-Gly [K14225]
LWP59_32290: tRNA-His [K14226]
LWP59_00045: tRNA-Ile [K14227]
LWP59_00180: tRNA-Leu [K14228]
LWP59_14720: tRNA-Leu [K14228]
LWP59_18555: tRNA-Leu [K14228]
LWP59_32605: tRNA-Leu [K14228]
LWP59_33960: tRNA-Leu [K14228]
LWP59_32295: tRNA-Lys [K14229]
LWP59_37675: tRNA-Lys [K14229]
LWP59_05335: tRNA-Met [K14230]
LWP59_05340: tRNA-Met [K14230]
LWP59_10795: tRNA-Ile [K14230]
LWP59_37050: tRNA-Phe [K14231]
LWP59_08630: tRNA-Pro [K14232]
LWP59_27700: tRNA-Pro [K14232]
LWP59_01010: tRNA-Ser [K14233]
LWP59_01190: tRNA-Ser [K14233]
LWP59_01480: tRNA-Ser [K14233]
LWP59_01535: tRNA-Ser [K14233]
LWP59_02880: tRNA-Thr [K14234]
LWP59_36075: tRNA-Thr [K14234]
LWP59_36410: tRNA-Thr [K14234]
LWP59_02935: tRNA-Trp [K14235]
LWP59_02575: tRNA-Tyr [K14236]
LWP59_14035: tRNA-Val [K14237]
LWP59_14055: tRNA-Val [K14237]
LWP59_31030: tRNA-Val [K14237]
LWP59_20005: tRNA-Sec [K14238]
